Organism: Streptomyces pluripotens. Proteins placed by automatic annotation (unreviewed entries).

Member: galactokinase (EC 2.7.1.6). Genes: galK (LK07_20845, A0A221P1M3)
  alpha-D-galactose + ATP = alpha-D-galactose 1-phosphate + ADP + H(+) [RHEA:13553]
Member: UDP-glucose--hexose-1-phosphate uridylyltransferase (EC 2.7.7.12). Genes: LK07_20835 (A0A221P1F0)
  alpha-D-galactose 1-phosphate + UDP-alpha-D-glucose = alpha-D-glucose 1-phosphate + UDP-alpha-D-galactose [RHEA:13989]
Member: UDP-glucose 4-epimerase (EC 5.1.3.2). Genes: galE (LK07_12770, A0A221NY61), galE (LK07_20840, A0A221P1E5), galE (LK07_30575, A0A221P5T9)
  UDP-alpha-D-glucose = UDP-alpha-D-galactose [RHEA:22168]

Pathway: galactose metabolism (carbohydrate metabolism) in Streptomyces pluripotens.
